A KEGG organism pathway
Organism: Marinagarivorans cellulosilyticus (Prokaryotes > Bacteria > other Gammaproteobacteria > Marinagarivorans)
Genes are placed on KEGG's reference pathway by orthology. The organism may not use every step.
Only part of this genome's gene assignments is listed here.

Genes:
* MARGE09_P2522: UDP-GlcNAc:undecaprenyl-phosphate/decaprenyl-phosphate GlcNAc-1-phosphate transferase [K02851; EC 2.7.8.33, 2.7.8.35]

The pathway described above: O-Antigen repeat unit biosynthesis - Marinagarivorans cellulosilyticus
KEGG pathway marq00542
Class: Metabolism > Glycan biosynthesis and metabolism
